Organism: Blautia hansenii DSM 20583, genome GCF_002222595.2 (Clostridia); 8 of 12 orthologous groups of one pathway present.

- RlmH, 23S rRNA pseudoU1915 N3-methylase RlmH (COG1576; EC 2.1.1.177): CGC63_RS07450 (WP_004221759.1, 159 aa)
  pseudouridine(1915) in 23S rRNA + S-adenosyl-L-methionine = N(3)-methylpseudouridine(1915) in 23S rRNA + S-adenosyl-L-homocysteine + H(+)
- RlmK, 23S rRNA G2069 N7-methylase RlmK or C1962 C5-methylase RlmI (COG1092; EC 2.1.1.264): CGC63_RS01705 (WP_004221560.1, 287 aa)
  guanosine(2069) in 23S rRNA + S-adenosyl-L-methionine = N(2)-methylguanosine(2069) in 23S rRNA + S-adenosyl-L-homocysteine + H(+)
- RlmL, 23S rRNA G2445 N2-methylase RlmL (COG0116; EC 2.1.1.173): CGC63_RS01840 (WP_004221489.1, 385 aa)
  guanosine(2445) in 23S rRNA + S-adenosyl-L-methionine = N(2)-methylguanosine(2445) in 23S rRNA + S-adenosyl-L-homocysteine + H(+)
- RlmN, 23S rRNA A2503 and tRNA A37 adenine C2-methylase RlmN (COG0820; EC 2.1.1.192): CGC63_RS10940 (WP_003019795.1, 348 aa)
  (1) adenosine(2503) in 23S rRNA + 2 reduced [2Fe-2S]-[ferredoxin] + 2 S-adenosyl-L-methionine = 2-methyladenosine(2503) in 23S rRNA + 5'-deoxyadenosine + L-methionine + 2 oxidized [2Fe-2S]-[ferredoxin] + S-adenosyl-L-homocysteine. (2) adenosine(37) in tRNA + 2 reduced [2Fe-2S]-[ferredoxin] + 2 S-adenosyl-L-methionine = 2-methyladenosine(37) in tRNA + 5'-deoxyadenosine + L-methionine + 2 oxidized [2Fe-2S]-[ferredoxin] + S-adenosyl-L-homocysteine
- RlhA, 23S rRNA C2501 and tRNA U34 5'-hydroxylation protein RlhA/YrrN/YrrO (COG0826): CGC63_RS06680 (WP_004222175.1, 738 aa), CGC63_RS11760 (WP_009246429.1, 411 aa)
- RluA, 23S rRNA- or tRNA-specific pseudouridine synthase RluA (COG0564; EC 5.4.99.28;EC 5.4.99.29): CGC63_RS01995 (WP_040351032.1, 224 aa), CGC63_RS05620 (WP_004222748.1, 294 aa), CGC63_RS06810 (WP_004222083.1, 337 aa), CGC63_RS07165 (WP_004221872.1, 305 aa)
  uridine(32) in tRNA = pseudouridine(32) in tRNA; uridine(746) in 23S rRNA = pseudouridine(746) in 23S rRNA
- MrnC, 23S rRNA maturation mini-RNase III (COG1939; EC 3.1.26.-): CGC63_RS05555 (WP_004222775.1, 144 aa)
- YhaM, 23S rRNA maturation 3'-5' exoribonuclease YhaM (COG3481): CGC63_RS02440 (WP_004221203.1, 315 aa)
Not found in this genome: RlmE (COG0293), RlmF (COG3129), RlmJ (COG2961), RlmM (COG2933)

Pathway or system: 23S rRNA modification.
